# Lysine degradation - Oceanicoccus sagamiensis
KEGG pathway osg00310
Organism: Oceanicoccus sagamiensis (Prokaryotes > Bacteria > other Gammaproteobacteria > Oceanicoccus)
Genes are placed on KEGG's reference pathway by orthology. The organism may not use every step.
Class: Metabolism > Amino acid metabolism

## Reactions
5-Aminopentanoate <=> 5-Oxopentanoate. 5-Aminopentanoate + 2-Oxoglutarate <=> 5-Oxopentanoate + L-Glutamate (R02274, EC 2.6.1.48). Catalysed by 4-aminobutyrate aminotransferase / (S)-3-amino-2-methylpropionate transaminase / 5-aminovalerate transaminase: BST96_18790.
5-Oxopentanoate <=> Glutarate. 5-Oxopentanoate + NAD+ + H2O <=> Glutarate + NADH + H+ (R02401, EC 1.2.1.20). Catalysed by succinate-semialdehyde dehydrogenase / glutarate-semialdehyde dehydrogenase: gabD (BST96_06700), gabD (BST96_16850).
(S)-2-Hydroxyglutarate => 2-Oxoglutarate. (S)-2-Hydroxyglutarate + Quinone <=> 2-Oxoglutarate + Hydroquinone (R12217, EC 1.1.5.13). Catalysed by (S)-2-hydroxyglutarate dehydrogenase: BST96_06230.
Crotonoyl-CoA => (S)-3-Hydroxybutanoyl-CoA. (S)-3-Hydroxybutanoyl-CoA <=> Crotonoyl-CoA + H2O (R03026, EC 4.2.1.17). Catalysed by 3-hydroxyacyl-CoA dehydrogenase / enoyl-CoA hydratase / 3-hydroxybutyryl-CoA epimerase: BST96_02695, BST96_16970; 3-hydroxyacyl-CoA dehydrogenase / enoyl-CoA hydratase / 3-hydroxybutyryl-CoA epimerase / enoyl-CoA isomerase: BST96_19125.
(S)-3-Hydroxybutanoyl-CoA <=> Acetoacetyl-CoA. (S)-3-Hydroxybutanoyl-CoA + NAD+ <=> Acetoacetyl-CoA + NADH + H+ (R01975, EC 1.1.1.35). Catalysed by 3-hydroxyacyl-CoA dehydrogenase / enoyl-CoA hydratase / 3-hydroxybutyryl-CoA epimerase: BST96_02695, BST96_16970; 3-hydroxyacyl-CoA dehydrogenase / enoyl-CoA hydratase / 3-hydroxybutyryl-CoA epimerase / enoyl-CoA isomerase: BST96_19125.
Acetoacetyl-CoA => Acetyl-CoA. 2 Acetyl-CoA <=> CoA + Acetoacetyl-CoA (R00238, EC 2.3.1.9). Catalysed by acetyl-CoA C-acetyltransferase: BST96_02560, BST96_02625, BST96_02700, BST96_02925, BST96_09085, BST96_16965, BST96_18985.
[Dihydrolipoyllysine-residue succinyltransferase] S-glutaryldihydrolipoyllysine => Glutaryl-CoA. Glutaryl-CoA + Enzyme N6-(dihydrolipoyl)lysine <=> CoA + [Dihydrolipoyllysine-residue succinyltransferase] S-glutaryldihydrolipoyllysine (R02571, EC 2.3.1.61). Catalysed by 2-oxoglutarate dehydrogenase E2 component (dihydrolipoamide succinyltransferase): BST96_19690.
Enzyme N6-(dihydrolipoyl)lysine => Enzyme N6-(lipoyl)lysine. Enzyme N6-(dihydrolipoyl)lysine + NAD+ <=> Enzyme N6-(lipoyl)lysine + NADH + H+ (R07618, EC 1.8.1.4). Catalysed by dihydrolipoyl dehydrogenase: BST96_16930, BST96_19685.
D-Lysine <=> 6-Amino-2-oxohexanoate. D-Lysine + 2-Oxo acid <=> 6-Amino-2-oxohexanoate + D-Amino acid (R02851, EC 2.6.1.21). Catalysed by D-alanine transaminase: BST96_01240.
4-Trimethylammoniobutanal => 4-Trimethylammoniobutanoate. 4-Trimethylammoniobutanal + NAD+ + H2O <=> 4-Trimethylammoniobutanoate + NADH + H+ (R03283, EC 1.2.1.3). Catalysed by aldehyde dehydrogenase (NAD+): BST96_02605, BST96_16835, BST96_17860, BST96_20245.
